Phytoene biosynthesis in Thyridium curvatum

Class: Carotenoid biosynthesis. Proteins placed by automatic annotation (unreviewed entries).

Sub-pathway: all-trans-phytoene from geranylgeranyl diphosphate
Step 1 of 1: lycopene beta-cyclase (EC 5.5.1.19). Genes: E0L32_011308 (A0A507BNW9)
  all-trans-lycopene = gamma-carotene [RHEA:32219]
  gamma-carotene = all-trans-beta-carotene [RHEA:32239]
